Organism: Rattus norvegicus

Ligands in cell-cell communication lists:
1. [this receptor]: listed by ConnectomeDB2025; inferred from the human pair; PMID 15153464

Receptor: Slamf6